A KEGG organism pathway
Organism: Marinomonas profundi (Prokaryotes > Bacteria > other Gammaproteobacteria > Marinomonas)
Derived from the reference map by orthology, which does not show that the pathway is active here.

Reactions:
L-Glutamate => L-Glutamyl 5-phosphate. ATP + L-Glutamate <=> ADP + L-Glutamyl 5-phosphate (R00239, EC 2.7.2.11). Catalysed by glutamate 5-kinase: J8N69_06835.
L-Glutamyl 5-phosphate => L-Glutamate 5-semialdehyde. L-Glutamate 5-semialdehyde + Orthophosphate + NADP+ <=> L-Glutamyl 5-phosphate + NADPH + H+ (R03313, EC 1.2.1.41). Catalysed by glutamate-5-semialdehyde dehydrogenase: J8N69_00550.

This pathway is Carbapenem biosynthesis - Marinomonas profundi.
KEGG pathway mprf00332
Class: Metabolism > Biosynthesis of other secondary metabolites
